Murein Recycling in Actinoplanes awajinensis subsp mycoplanecinus NRRL B 16712
Subsystem of EMBL GEMs Actinoplanes awajinensis subsp mycoplanecinus NRRL B 16712, a genome-scale metabolic model of Actinoplanes awajinensis subsp mycoplanecinus NRRL B 16712. It holds 28 reactions and 21 genes.
The model file names no subsystems; reactions are grouped by the subsystem or pathway that their identifiers have in BiGG, VMH, KEGG or MetaCyc, so a group may be only a fragment of its pathway.

1. D-alanine-D-alanine dipeptidase, EC 3.4.13.22
   D-Alanyl-D-alanine + H2O → 2 D-Alanine  (cytosol)
   Genes: WP_083971471.1

2. Murein D,D-endopeptidase (murein5px4p) (periplasm)
   H2O + Two disacharide linked murein units, pentapeptide crosslinked tetrapeptide (A2pm->D-ala) (middle of chain) → Two linked disacharide pentapeptide and tetrapeptide murein units (uncrosslinked, middle of chain)  (periplasm)
   Genes: WP_083972024.1 or WP_083972305.1

3. Murein D,D-endopeptidase (murein4px4px4p) (periplasm)
   H2O + Three disacharide linked murein units (tetrapeptide crosslinked tetrapeptide (A2pm->D-ala) & tetrapeptide corsslinked tetrapeptide (A2pm->D-ala)) (middle of chain) → Three disacharide linked murein units (tetrapeptide crosslinked tetrapeptide (A2pm->D-ala), one uncrosslinked tetrapaptide) (middle of chain)  (periplasm)
   Genes: WP_083972024.1 or WP_083972305.1

4. Murein lytic transglycosylase (murein4px4p4p) (periplasm)
   Three disacharide linked murein units (tetrapeptide crosslinked tetrapeptide (A2pm->D-ala), one uncrosslinked tetrapaptide) (middle of chain) → N-Acetyl-D-glucosamine(anhydrous)N-Acetylmuramyl-tetrapeptide + Two disacharide linked murein units, tetrapeptide corsslinked tetrapeptide (A2pm->D-ala) (middle of chain)  (periplasm)
   Genes: WP_067702697.1

5. N-Acetyl-D-glucosamine(anhydrous)N-Acetylmuramyl-tetrapeptide amidase (periplasm)
   N-Acetyl-D-glucosamine(anhydrous)N-Acetylmuramyl-tetrapeptide + H2O → L-alanine-D-glutamate-meso-2,6-diaminoheptanedioate-D-alanine + N-Acetyl-D-glucosamine(anhydrous)N-Acetylmuramic acid  (periplasm)
   Genes: WP_083971101.1

6. Tetrapeptide (LalaDgluMdapDala) transport via ABC system (periplasm)
   ATP [cytosol] + H2O [cytosol] + L-alanine-D-glutamate-meso-2,6-diaminoheptanedioate-D-alanine [periplasm] → L-alanine-D-glutamate-meso-2,6-diaminoheptanedioate-D-alanine [cytosol] + ADP [cytosol] + H+ [cytosol] + Phosphate [cytosol]
   Genes: (WP_067684609.1 and WP_067684996.1 and WP_067688576.1 and WP_067690042.1 and WP_067690868.1) or (WP_067684996.1 and WP_067688576.1 and WP_067690042.1 and WP_067690050.1 and WP_067690868.1)

7. Tetrapeptide L,D-carboxypeptidase
   L-alanine-D-glutamate-meso-2,6-diaminoheptanedioate-D-alanine + H2O → L-alanine-D-glutamate-meso-2,6-diaminoheptanedioate + D-Alanine  (cytosol)
   Genes: WP_083972188.1

8. UDP-N-acetylmuramate:L-alanyl-gamma-D-glutamyl-meso-diaminopimelate ligase
   L-alanine-D-glutamate-meso-2,6-diaminoheptanedioate + ATP + UDP-N-acetylmuramate → ADP + H+ + Phosphate + UDP-N-acetylmuramoyl-L-alanyl-D-gamma-glutamyl-meso-2,6-diaminopimelate  (cytosol)

9. GlcNAc-anhMurNAc tetrapeptide transport in via proton symport (periplasm)
   N-Acetyl-D-glucosamine(anhydrous)N-Acetylmuramyl-tetrapeptide [periplasm] + H+ [periplasm] → N-Acetyl-D-glucosamine(anhydrous)N-Acetylmuramyl-tetrapeptide [cytosol] + H+ [cytosol]

10. N-Acetyl-D-glucosamine(anhydrous)N-Acetylmuramyl-tetrapeptide amidase
   N-Acetyl-D-glucosamine(anhydrous)N-Acetylmuramyl-tetrapeptide + H2O → L-alanine-D-glutamate-meso-2,6-diaminoheptanedioate-D-alanine + N-Acetyl-D-glucosamine(anhydrous)N-Acetylmuramic acid  (cytosol)
   Genes: WP_083971101.1

11. N-Acetyl-D-glucosamine(anhydrous)N-Acetylmuramyl beta -1,4-N-acetylglucosaminidase
   N-Acetyl-D-glucosamine(anhydrous)N-Acetylmuramic acid + H2O → N-Acetyl-D-glucosamine + 1,6-anhydrous-N-Acetylmuramate  (cytosol)
   Genes: WP_067683741.1 or WP_067701003.1 or WP_067707962.1

12. N-acetylglucosamine kinase, EC 2.7.1.59
   N-Acetyl-D-glucosamine + ATP → N-Acetyl-D-glucosamine 6-phosphate + ADP + H+  (cytosol)

13. 1,6-anhydrous-N-Acetylmuramate kinase
   1,6-anhydrous-N-Acetylmuramate + ATP + H2O → N-acetylmuramate 6-phosphate + ADP + H+  (cytosol)

14. N-Acetyl-D-glucosamine(anhydrous)N-Acetylmuramyl-tetrapeptide L,D-carboxypeptidase
   N-Acetyl-D-glucosamine(anhydrous)N-Acetylmuramyl-tetrapeptide + H2O → D-Alanine + N-Acetyl-D-glucosamine(anhydrous)N-Acetylmuramyl-tripeptide  (cytosol)
   Genes: WP_083972188.1

15. N-Acetyl-D-glucosamine(anhydrous)N-Acetylmuramyl-tripeptide amidase
   N-Acetyl-D-glucosamine(anhydrous)N-Acetylmuramyl-tripeptide + H2O → L-alanine-D-glutamate-meso-2,6-diaminoheptanedioate + N-Acetyl-D-glucosamine(anhydrous)N-Acetylmuramic acid  (cytosol)
   Genes: WP_083971101.1

16. N-Acetyl-D-glucosamine(anhydrous)N-Acetylmuramyl-tripeptide beta -1,4-N-acetylglucosaminidase
   N-Acetyl-D-glucosamine(anhydrous)N-Acetylmuramyl-tripeptide + H2O → N-Acetyl-D-glucosamine + 1,6-anhydrous-N-Acetylmuramyl-tripeptide  (cytosol)
   Genes: WP_067683741.1 or WP_067701003.1 or WP_067707962.1

17. Anhydrous-N-Acetylmuramyl-tripeptide amidase
   1,6-anhydrous-N-Acetylmuramyl-tripeptide + H2O → L-alanine-D-glutamate-meso-2,6-diaminoheptanedioate + 1,6-anhydrous-N-Acetylmuramate  (cytosol)
   Genes: WP_083971101.1

18. N-Acetyl-D-glucosamine(anhydrous)N-Acetylmuramyl-tetrapeptide beta -1,4-N-acetylglucosaminidase
   N-Acetyl-D-glucosamine(anhydrous)N-Acetylmuramyl-tetrapeptide + H2O → N-Acetyl-D-glucosamine + 1,6-anhydrous-N-Acetylmuramyl-tetrapeptide  (cytosol)
   Genes: WP_067683741.1 or WP_067701003.1 or WP_067707962.1

19. Anhydrous-N-Acetylmuramyl-tetrapeptide amidase
   1,6-anhydrous-N-Acetylmuramyl-tetrapeptide + H2O → L-alanine-D-glutamate-meso-2,6-diaminoheptanedioate-D-alanine + 1,6-anhydrous-N-Acetylmuramate  (cytosol)
   Genes: WP_083971101.1

20. Anhydrous-N-Acetylmuramyl-tetrapeptide L,D-carboxypeptidase
   1,6-anhydrous-N-Acetylmuramyl-tetrapeptide + H2O → D-Alanine + 1,6-anhydrous-N-Acetylmuramyl-tripeptide  (cytosol)
   Genes: WP_083972188.1

21. Murein D,D-endopeptidase (murein4px4p) (periplasm)
   H2O + Two disacharide linked murein units, tetrapeptide corsslinked tetrapeptide (A2pm->D-ala) (middle of chain) → Two linked disacharide tetrapeptide murein units (uncrosslinked, middle of chain)  (periplasm)
   Genes: WP_083972024.1 or WP_083972305.1

22. Murein lytic transglycosylase (murein4p4p) (periplasm)
   Two linked disacharide tetrapeptide murein units (uncrosslinked, middle of chain) → 2 N-Acetyl-D-glucosamine(anhydrous)N-Acetylmuramyl-tetrapeptide  (periplasm)
   Genes: WP_067702697.1

23. Murein L,D-endopeptidase (murein3px3p) (periplasm)
   H2O + Two disacharide linked murein units, tripeptide crosslinked tripeptide (A2pm->A2pm) (middle of chain) → Two linked disacharide tripeptide murein units (uncrosslinked, middle of chain)  (periplasm)
   Genes: WP_067685663.1 or WP_067685664.1 or WP_067688974.1 or WP_067689078.1 or WP_067701647.1

24. Murein lytic transglycosylase (murein3p3p) (periplasm)
   Two linked disacharide tripeptide murein units (uncrosslinked, middle of chain) → 2 N-Acetyl-D-glucosamine(anhydrous)N-Acetylmuramyl-tripeptide  (periplasm)
   Genes: WP_067702697.1

25. N-Acetyl-D-glucosamine(anhydrous)N-Acetylmuramyl-tripeptide amidase (periplasm)
   N-Acetyl-D-glucosamine(anhydrous)N-Acetylmuramyl-tripeptide + H2O → L-alanine-D-glutamate-meso-2,6-diaminoheptanedioate + N-Acetyl-D-glucosamine(anhydrous)N-Acetylmuramic acid  (periplasm)
   Genes: WP_083971101.1

26. Tripeptide (LalaDgluMdap) transport via ABC system (periplasm)
   ATP [cytosol] + H2O [cytosol] + L-alanine-D-glutamate-meso-2,6-diaminoheptanedioate [periplasm] → L-alanine-D-glutamate-meso-2,6-diaminoheptanedioate [cytosol] + ADP [cytosol] + H+ [cytosol] + Phosphate [cytosol]
   Genes: (WP_067684609.1 and WP_067684996.1 and WP_067688576.1 and WP_067690042.1 and WP_067690868.1) or (WP_067684996.1 and WP_067688565.1 and WP_067688576.1 and WP_067690042.1 and WP_067690868.1)

27. Murein L,D-endopeptidase (murein5px3p) (periplasm)
   H2O + Two disacharide linked murein units, pentapeptide corsslinked tripeptide (A2pm->A2pm) (middle of chain) → Two linked disacharide pentapeptide and tripeptide murein units (uncrosslinked, middle of chain)  (periplasm)
   Genes: WP_067685663.1 or WP_067685664.1 or WP_067688974.1 or WP_067689078.1 or WP_067701647.1

28. Murein lytic transglycosylase (murein4p3p) (periplasm)
   Two linked disacharide tetrapeptide and tripeptide murein units (uncrosslinked, middle of chain) → N-Acetyl-D-glucosamine(anhydrous)N-Acetylmuramyl-tripeptide + N-Acetyl-D-glucosamine(anhydrous)N-Acetylmuramyl-tetrapeptide  (periplasm)
   Genes: WP_067702697.1